# ERF7 targets

Organism: Arabidopsis thaliana
Source: PlantRegMap

Targets with a motif in open or footprinted chromatin (1662):
2-Cys Prx B, 4CL1, AACT1, ABA1, ABCB7, ABCG32, ABCI17, ABCI20, ABO5, ABR1, ACBP6, ACC1, ACLA-3, ACP1, ADNT1, ADR1, ADR1-L1, ADR1-L2, AFH1, AFP2, AGL26, AGL30, AGP10, AGP15, AGP17,
AGP18, AGP5, AIRP1, AIRP2, AKR2, AKRP, ALDH7B4, ALMT9, AMK2, AN, AP1, APC7, APG1, APG10, APPR6, APR2, AQI, ARFC1, ARO4, ARP6, ASA1, ASG3, ASHR2, ASN3, AT-HF,
AT1G01448, AT1G01880, AT1G01890, AT1G01930, AT1G01940, AT1G02180, AT1G02190, AT1G02740, AT1G02750, AT1G02816, AT1G02830, AT1G02890, AT1G02960, AT1G03180, AT1G03250, AT1G03650, AT1G03687, AT1G04230, AT1G04910, AT1G04945, AT1G04985, AT1G05280, AT1G05720, AT1G05840, AT1G05970,
AT1G05980, AT1G06002, AT1G06200, AT1G06210, AT1G06630, AT1G06840, AT1G07820, AT1G07830, AT1G07990, AT1G08390, AT1G08592, AT1G08710, AT1G08845, AT1G08950, AT1G09110, AT1G09870, AT1G10652, AT1G10720, AT1G11230, AT1G11640, AT1G11710, AT1G12020, AT1G12244, AT1G12800, AT1G13030,
AT1G13040, AT1G13780, AT1G13910, AT1G14060, AT1G14300, AT1G14310, AT1G14345, AT1G14640, AT1G14810, AT1G14990, AT1G15150, AT1G15165, AT1G15175, AT1G15180, AT1G15470, AT1G15930, AT1G16100, AT1G16210, AT1G16270, AT1G16445, AT1G16570, AT1G16650, AT1G17330, AT1G17520, AT1G18280,
AT1G18540, AT1G18560, AT1G18680, AT1G19290, AT1G19485, AT1G20060, AT1G20065, AT1G20410, AT1G20420, AT1G20480, AT1G20490, AT1G20580, AT1G20691, AT1G21000, AT1G21200, AT1G21350, AT1G21770, AT1G22320, AT1G22882, AT1G23280, AT1G23440, AT1G23465, AT1G23970, AT1G24040, AT1G24050,
AT1G24350, AT1G24560, AT1G26160, AT1G26470, AT1G26660, AT1G27090, AT1G27200, AT1G27385, AT1G27420, AT1G27470, AT1G27480, AT1G27520, AT1G27750, AT1G28530, AT1G28540, AT1G28815, AT1G29240, AT1G29320, AT1G29680, AT1G30800, AT1G30890, AT1G30910, AT1G31150, AT1G31410, AT1G31835,
AT1G31840, AT1G32520, AT1G32530, AT1G33250, AT1G33290, AT1G33330, AT1G33350, AT1G33360, AT1G33415, AT1G34010, AT1G34110, AT1G34360, AT1G43245, AT1G43860, AT1G44770, AT1G44780, AT1G44920, AT1G44960, AT1G45160, AT1G47340, AT1G48200, AT1G48210, AT1G48230, AT1G48450, AT1G48460,
AT1G48510, AT1G48550, AT1G48560, AT1G48580, AT1G48950, AT1G48980, AT1G49050, AT1G49170, AT1G49380, AT1G49610, AT1G50380, AT1G50410, AT1G50510, AT1G51370, AT1G51380, AT1G51580, AT1G51650, AT1G52220, AT1G52550, AT1G52750, AT1G52930, AT1G53080, AT1G53325, AT1G53330, AT1G53760,
AT1G53780, AT1G53785, AT1G54110, AT1G54310, AT1G55090, AT1G55265, AT1G55535, AT1G55625, AT1G55930, AT1G56130, AT1G56140, AT1G56180, AT1G56190, AT1G56350, AT1G56612, AT1G57540, AT1G57850, AT1G60080, AT1G61770, AT1G62181, AT1G62422, AT1G62970, AT1G63110, AT1G64618, AT1G65032,
AT1G65070, AT1G65080, AT1G65950, AT1G66250, AT1G67300, AT1G67620, AT1G67792, AT1G68440, AT1G68568, AT1G68980, AT1G69070, AT1G69300, AT1G69350, AT1G69900, AT1G70150, AT1G70581, AT1G70590, AT1G71020, AT1G71140, AT1G71210, AT1G71350, AT1G71420, AT1G71430, AT1G71490, AT1G71528,
AT1G71730, AT1G71740, AT1G71850, AT1G71900, AT1G72120, AT1G72130, AT1G72190, AT1G72500, AT1G72530, AT1G72810, AT1G72855, AT1G73230, AT1G73380, AT1G73550, AT1G73710, AT1G73875, AT1G73885, AT1G74060, AT1G74330, AT1G74370, AT1G74456, AT1G74630, AT1G75280, AT1G75335, AT1G75370,
AT1G75810, AT1G76170, AT1G76590, AT1G76728, AT1G77040, AT1G77370, AT1G77420, AT1G77480, AT1G78070, AT1G78265, AT1G78790, AT1G78840, AT1G78915, AT1G78990, AT1G79075, AT1G79290, AT1G80550, AT2G01060, AT2G01070, AT2G01220, AT2G01300, AT2G01480, AT2G01710, AT2G02400, AT2G02440,
AT2G03240, AT2G03320, AT2G03470, AT2G03660, AT2G03667, AT2G04230, AT2G04235, AT2G04540, AT2G05220, AT2G05760, AT2G06000, AT2G13550, AT2G14255, AT2G15320, AT2G15630, AT2G16460, AT2G16668, AT2G17020, AT2G17030, AT2G17850, AT2G17972, AT2G17975, AT2G18400, AT2G18410, AT2G18740,
AT2G18850, AT2G19280, AT2G19630, AT2G20060, AT2G20280, AT2G20330, AT2G20920, AT2G20970, AT2G21195, AT2G21290, AT2G21690, AT2G21700, AT2G21720, AT2G21780, AT2G22360, AT2G22530, AT2G23070, AT2G23321, AT2G23348, AT2G23390, AT2G24395, AT2G24580, AT2G24990, AT2G25310, AT2G25520,
AT2G25740, AT2G25800, AT2G26810, AT2G27480, AT2G27505, AT2G27750, AT2G28270, AT2G28790, AT2G28920, AT2G29679, AT2G29770, AT2G30020, AT2G30362, AT2G30560, AT2G31140, AT2G31740, AT2G32415, AT2G32560, AT2G33140, AT2G33180, AT2G34970, AT2G35040, AT2G35050, AT2G35460, AT2G35859,
AT2G35880, AT2G36030, AT2G36053, AT2G36130, AT2G36200, AT2G36240, AT2G36300, AT2G36430, AT2G36930, AT2G37035, AT2G37110, AT2G37310, AT2G37320, AT2G37470, AT2G37478, AT2G37480, AT2G37510, AT2G37580, AT2G37585, AT2G39000, AT2G39020, AT2G39100, AT2G39260, AT2G39270, AT2G39300,
AT2G39805, AT2G39975, AT2G40020, AT2G40085, AT2G40095, AT2G40205, AT2G40316, AT2G40760, AT2G41178, AT2G41190, AT2G41650, AT2G41760, AT2G41780, AT2G41980, AT2G42230, AT2G42240, AT2G42450, AT2G42650, AT2G42920, AT2G43140, AT2G43235, AT2G43340, AT2G43370, AT2G43690, AT2G43700,
AT2G43800, AT2G44198, AT2G44200, AT2G44255, AT2G44500, AT2G44525, AT2G44660, AT2G44730, AT2G44735, AT2G44770, AT2G44820, AT2G45290, AT2G45530, AT2G45620, AT2G45685, AT2G46160, AT2G46230, AT2G46420, AT2G46900, AT2G47380, AT2G47660, AT2G47830, AT3G01060, AT3G01705, AT3G01790,
AT3G01800, AT3G01810, AT3G01820, AT3G01920, AT3G01930, AT3G01980, AT3G02555, AT3G02560, AT3G02650, AT3G02760, AT3G03010, AT3G03020, AT3G03100, AT3G03150, AT3G03160, AT3G03610, AT3G04160, AT3G04350, AT3G04590, AT3G04780, AT3G04850, AT3G04854, AT3G04890, AT3G05250, AT3G05260,
AT3G05350, AT3G05570, AT3G06040, AT3G06150, AT3G06480, AT3G06520, AT3G07030, AT3G07300, AT3G07760, AT3G08505, AT3G08520, AT3G08600, AT3G08840, AT3G08960, AT3G09360, AT3G09410, AT3G09430, AT3G09500, AT3G09580, AT3G09630, AT3G09720, AT3G09730, AT3G09750, AT3G09890, AT3G10030,
AT3G10610, AT3G10680, AT3G11100, AT3G11250, AT3G11450, AT3G11460, AT3G11640, AT3G11800, AT3G12260, AT3G12502, AT3G12835, AT3G12965, AT3G13223, AT3G13275, AT3G13277, AT3G13440, AT3G13500, AT3G13700, AT3G14120, AT3G14920, AT3G15010, AT3G15251, AT3G15260, AT3G15280, AT3G15290,
AT3G15351, AT3G15356, AT3G17620, AT3G17626, AT3G17710, AT3G17770, AT3G18190, AT3G18230, AT3G18295, AT3G18350, AT3G18870, AT3G18880, AT3G19002, AT3G19360, AT3G19630, AT3G19740, AT3G20260, AT3G20270, AT3G21295, AT3G22100, AT3G22470, AT3G22980, AT3G23090, AT3G23620, AT3G23940,
AT3G24040, AT3G24180, AT3G24190, AT3G24200, AT3G24506, AT3G24860, AT3G25210, AT3G25430, AT3G25660, AT3G25716, AT3G25805, AT3G26020, AT3G26147, AT3G26480, AT3G26580, AT3G26630, AT3G26700, AT3G26890, AT3G27770, AT3G27865, AT3G28720, AT3G29305, AT3G29310, AT3G29330, AT3G32930,
AT3G42150, AT3G42630, AT3G44010, AT3G44190, AT3G44430, AT3G45040, AT3G45050, AT3G45740, AT3G45820, AT3G45830, AT3G46450, AT3G46750, AT3G47610, AT3G47630, AT3G47836, AT3G47840, AT3G48460, AT3G48490, AT3G48660, AT3G48880, AT3G49100, AT3G49910, AT3G50140, AT3G50230, AT3G50350,
AT3G50370, AT3G50650, AT3G50651, AT3G50790, AT3G50800, AT3G50825, AT3G51265, AT3G51270, AT3G51320, AT3G51325, AT3G51980, AT3G52100, AT3G52360, AT3G52800, AT3G52860, AT3G52960, AT3G54000, AT3G54250, AT3G54680, AT3G55160, AT3G55780, AT3G56120, AT3G56270, AT3G56300, AT3G56830,
AT3G57120, AT3G57440, AT3G57450, AT3G57460, AT3G57570, AT3G57630, AT3G57980, AT3G58110, AT3G58140, AT3G58600, AT3G58610, AT3G58660, AT3G59068, AT3G59340, AT3G59640, AT3G60300, AT3G60380, AT3G60490, AT3G61010, AT3G61100, AT3G61105, AT3G61160, AT3G61260, AT3G61550, AT3G61670,
AT3G61790, AT3G61800, AT3G61810, AT3G61825, AT3G62050, AT3G62120, AT3G62200, AT3G62360, AT3G62370, AT3G62422, AT3G62620, AT3G62710, AT3G62810, AT3G63003, AT3G63390, AT3G63400, AT3G63510, AT4G00305, AT4G00585, AT4G00590, AT4G00893, AT4G00895, AT4G01023, AT4G01400, AT4G01865,
AT4G01870, AT4G02210, AT4G02220, AT4G02820, AT4G02940, AT4G03175, AT4G03405, AT4G04614, AT4G04925, AT4G04940, AT4G05090, AT4G05460, AT4G07408, AT4G08580, AT4G08960, AT4G09012, AT4G10740, AT4G10750, AT4G10800, AT4G11300, AT4G11930, AT4G12005, AT4G12010, AT4G12230, AT4G13070,
AT4G13110, AT4G13360, AT4G13500, AT4G13720, AT4G14145, AT4G14270, AT4G14805, AT4G14820, AT4G14840, AT4G14905, AT4G14920, AT4G15010, AT4G15020, AT4G15520, AT4G15730, AT4G15830, AT4G15955, AT4G16510, AT4G17085, AT4G17360, AT4G17760, AT4G18230, AT4G18460, AT4G18465, AT4G18520,
AT4G18530, AT4G18580, AT4G18590, AT4G19095, AT4G19150, AT4G19220, AT4G19970, AT4G19985, AT4G20030, AT4G20300, AT4G21300, AT4G21720, AT4G21926, AT4G22120, AT4G22760, AT4G23330, AT4G23820, AT4G23930, AT4G24610, AT4G25070, AT4G25210, AT4G25290, AT4G25300, AT4G25386, AT4G25550,
AT4G25680, AT4G25710, AT4G25719, AT4G26120, AT4G26225, AT4G26230, AT4G26480, AT4G26540, AT4G26542, AT4G26555, AT4G26670, AT4G27050, AT4G27090, AT4G27100, AT4G27660, AT4G27852, AT4G28005, AT4G28010, AT4G28020, AT4G28180, AT4G28430, AT4G29050, AT4G29120, AT4G29410, AT4G29415,
AT4G29890, AT4G30010, AT4G30150, AT4G30680, AT4G30990, AT4G31290, AT4G31360, AT4G33100, AT4G33355, AT4G33467, AT4G33905, AT4G34090, AT4G34910, AT4G35730, AT4G35985, AT4G36050, AT4G36550, AT4G36660, AT4G36808, AT4G37380, AT4G37608, AT4G38225, AT4G39150, AT4G39240, AT4G39600,
AT4G39838, AT4G40050, AT5G01175, AT5G01670, AT5G01710, AT5G01712, AT5G01910, AT5G01940, AT5G02220, AT5G02280, AT5G02450, AT5G02480, AT5G02570, AT5G02815, AT5G02870, AT5G02950, AT5G03100, AT5G03350, AT5G03490, AT5G03700, AT5G03880, AT5G03905, AT5G04047, AT5G04050, AT5G04480,
AT5G04810, AT5G04885, AT5G05090, AT5G05200, AT5G05210, AT5G05250, AT5G05330, AT5G05550, AT5G05670, AT5G05965, AT5G05985, AT5G06120, AT5G06165, AT5G06280, AT5G06330, AT5G06360, AT5G06560, AT5G06890, AT5G07135, AT5G07890, AT5G07900, AT5G07980, AT5G08415, AT5G08420, AT5G08540,
AT5G09445, AT5G09540, AT5G09620, AT5G09655, AT5G10400, AT5G10650, AT5G10700, AT5G10710, AT5G10920, AT5G11330, AT5G11340, AT5G11480, AT5G11490, AT5G11760, AT5G11840, AT5G11960, AT5G12190, AT5G12320, AT5G12850, AT5G13720, AT5G13760, AT5G13780, AT5G14030, AT5G14080, AT5G14140,
AT5G14850, AT5G15175, AT5G15190, AT5G15220, AT5G15300, AT5G15870, AT5G15880, AT5G16220, AT5G16420, AT5G16860, AT5G17000, AT5G17370, AT5G17900, AT5G18040, AT5G18200, AT5G18661, AT5G18700, AT5G18710, AT5G18790, AT5G18800, AT5G19025, AT5G19050, AT5G19300, AT5G19900, AT5G19960,
AT5G20600, AT5G20700, AT5G20736, AT5G20740, AT5G22340, AT5G22390, AT5G22730, AT5G23130, AT5G23520, AT5G23535, AT5G23700, AT5G24450, AT5G24640, AT5G24710, AT5G25070, AT5G25080, AT5G25757, AT5G26180, AT5G26731, AT5G27390, AT5G27460, AT5G27470, AT5G27730, AT5G27860, AT5G27970,
AT5G28050, AT5G28262, AT5G30495, AT5G32450, AT5G35100, AT5G35400, AT5G37340, AT5G37350, AT5G37930, AT5G38212, AT5G38220, AT5G38520, AT5G38890, AT5G38990, AT5G39020, AT5G40460, AT5G40500, AT5G40520, AT5G40530, AT5G41100, AT5G41170, AT5G41400, AT5G41612, AT5G41640, AT5G41650,
AT5G41860, AT5G42110, AT5G42440, AT5G42770, AT5G42950, AT5G43245, AT5G43680, AT5G43870, AT5G44090, AT5G44450, AT5G45020, AT5G45490, AT5G45580, AT5G45740, AT5G46030, AT5G46390, AT5G46874, AT5G47030, AT5G47090, AT5G47150, AT5G47180, AT5G47660, AT5G47930, AT5G48040, AT5G48240,
AT5G48530, AT5G48830, AT5G48835, AT5G49040, AT5G49530, AT5G49560, AT5G49700, AT5G50230, AT5G50360, AT5G51110, AT5G51130, AT5G51140, AT5G51150, AT5G51510, AT5G51740, AT5G51770, AT5G52070, AT5G52380, AT5G52530, AT5G53070, AT5G53110, AT5G53340, AT5G53440, AT5G53490, AT5G53850,
AT5G54860, AT5G55220, AT5G55580, AT5G55855, AT5G56140, AT5G57080, AT5G57150, AT5G57460, AT5G57565, AT5G57567, AT5G57890, AT5G58020, AT5G58412, AT5G58450, AT5G58480, AT5G59020, AT5G59060, AT5G59070, AT5G59140, AT5G59240, AT5G59250, AT5G59395, AT5G59530, AT5G59740, AT5G59945,
AT5G60000, AT5G60030, AT5G60700, AT5G60963, AT5G61170, AT5G61412, AT5G61880, AT5G62060, AT5G62360, AT5G62580, AT5G62840, AT5G62900, AT5G62950, AT5G62970, AT5G63000, AT5G63010, AT5G63290, AT5G63300, AT5G63370, AT5G63440, AT5G63480, AT5G64170, AT5G64180, AT5G64401, AT5G64730,
AT5G65120, AT5G65260, AT5G65400, AT5G65440, AT5G65445, AT5G65490, AT5G65495, AT5G65540, AT5G65575, AT5G65615, AT5G65950, AT5G66060, AT5G66080, AT5G66540, AT5G66860, AT5G67170, AT5G67200, AT5G67220, AT5G67411, ATARD2, ATE2, ATGRIP, ATIM, ATKRS-1, ATL43,
ATL63, ATMRK1, ATOEP16-2, ATP-PRT2, ATS1, ATSLY1, AtSPO22, ATSUV3, ATXR2, ATZW10, AUG2, AUG7, BAG6, BAM7, BAS1, BB, BBX13, BEE2, BEH4, BEN1, BETA-OHASE 1, BGAL16, BGLU46, bHLH11, BIO1,
BIO2, BIOF, BLOS2, BPM4, BT2, bZIP16, BZIP53, BZIP61, CALS1, CAND1, Cand6, Cand7, CAT5, CBL, CBL3, CBR, CCP3, CCR3, CDF1, CDPK6, CER9, CESA2, CFIM-25, CFM2, CGL1,
CH1, CID8, CIPK17, CIPK26, CIPK4, CIPK7, CKA3, CKS, CLPC1, CLPX, CML37, CNGC18, CNGC6, COL4, COQ3, COV1, CPB, cpHsc70-2, CPK5, CPR5, CPSF73-II, CR4, CRF1, CRK24, CRR3,
CSD2, CSLG1, CSR1, CUL1, CW7, CXIP1, CYCA1;2, CYCB1;3, CYCD3;3, CYCP1;1, CYCP4;1, CYP71B21, CYP79B3, DAA1, DABB1, DBP1, DBR1, DEAR2, DEG15, DHDPS1, DIR6, DiT1, DJ1D, DL1E, DPMS1,
DRB4, DRM2, DRT102, EBS1, EBS5, EC1.5, ECR1, EDA12, EDA6, EDA9, EGY1, eIFiso4G2, EIP9, ELC, ELF4, ELF4-L1, ELF7, ELO3, emb1513, EMB1674, emb1688, emb2411, EMB2421, emb2444, emb2726,
emb2734, emb2737, EMB2752, EMB2762, EMB3143, EMB93, EMP1, ENO1, ENODL16, ENODL7, ERL2, ERO2, ESP1, ETL1, ETR1, EULS3, EX2, EXO84B, EXP3, EYE, FAP1, FBA4, FBH1, FBS4, FCLY,
FEI1, FER3, Fes1C, FHIT, FHY1, FIB2, FIO1, FIP2, FLA16, FLA20, FLD, FMN/FHY, FMO GS-OX5, FOLB1, FRA1, FRI, FRL1, FRS1, FRS5, FSD3, FTRA2, ftsh10, FtsHi1, FUS9, FZF,
G6PD4, GCH, GDPD5, GEM, GFA2, GGH2, GGH3, GH9B18, GIP1, GLCAK, GLN1.3, GLP5, GPAT6, GPCR, GSL05, GSR 1, GSTU13, HA2, HAM2, HB20, HCEF1, HDA15, HDA9, HEN2, HIT1,
HMGB2, HSF1, HSFA3, HSL1, HSP93-III, HTB4, HTB9, HVA22H, HVA22K, IAA12, IAA13, IAA2, IAA8, IDA, IDD5, IDH-V, IMD2, IMS1, INO80, IPT2, IRX14, IRX9-L, ISPF, JASON, JAZ8,
KCS4, KDTA, KRP2, LACS6, LARP1b, LBD1, LBD11, LCD1, LCL1, LCV1, LEJ1, LEW3, LFR, LGT9, LHB1B1, LHCA4, LHCB4.2, LINC1, LLG1, LON2, LPA1, LPA66, LPD1, LPPbeta, LRP1,
LSF1, LSM3A, LTPG1, LWD2, MAKR1, MAML-4, MAP18, MAP1D, MAP65-1, MDHAR, MED22B, MED9, MEE12, MEF19, MEF29, MEKK1, MES9, MGT7, MHK, MHX, MIR165a, MIR414, MIR777, MIR823, MIR848,
MIRO2, MKK7, MORF6, MOS7, MPK15, MSH3, MSR2, mtACP2, MTM1, MTO2, MTP11, MYB122, MYB3R-4, MYB4R1, MYB51, MYB77, MYBR1, NAC004, NAC019, NAC069, NAGK, NAP7, NAR1, NBP35, NDB2,
NDL1, NDP1, NET3A, NF-YB11, NF-YC1, NF-YC11, NF-YC4, NFS1, NFXL2, NIG, NIR1, NIT4, NOF1, NOXY2, NPX1, NRAMP1, NRAMP6, NRPB2, NTRC, NUDX25, OCT3, OFP12, OPT3, OPT4, ORC1A,
ORC5, ORTHL, OTC, OTLD1, OTP43, OTP51, OXA1, PAB4, PABN1, PAL1, PAO1, PAP15, PAP2, PAS2, PCB2, PD1, PDCB5, PDE247, PDE320, PDE331, PDF2, PDIL5-1, PEP, PERK14, PEX22,
PEX4, PFD6, PFK2, PFL, PGPS2, PGSIP2, PGSIP6, PHF1, PHT3;2, PHT4;5, PIMT2, PIN3, PIRL2, PKP-BETA1, PLC2, PLL4, PLS, PME44, PNM1, POR C, PP2-A1, PP2-A15, PP2-A7, PPa4, PPT1,
PQL3, PRA1.A2, PRA1.B2, PRA1.E, PRA1.F4, PRA7, PRMT3, PRORP2, PRR9, PRT1, PSAH2, PSAO, PSB27, PSRP2, PSY1, PTP1, PTR1, PUB22, PUB23, PUB39, PUB49, PUP16, PUX5, PyrD, RAB1C,
RABA2c, RABC2A, RAD23C, RAD54, RALF23, RAN-1, RAN3, RANGAP1, RAP2.7, RBP47B, RCY1, RDUF2, REV3, REV7, RH1, RHB1A, RHC2A, RHL2, RHL41, RIBA2, RIBA3, RIN1, RIN13, RIN4, RIPK,
RLP16, RLP31, RLP48, RLP50, RLP51, RMA3, ROS3, RPB5E, RPF3, RPI2, RPL23AA, RPL24, RPL27AB, RPL4, RPS10B, RPS14, RPS15AD, RPS2, RPS28, RPS5A, RPT5B, RRG, RS27A, RS31a, RUS6,
RWA4, SAG20, SAR1, SAUL1, SAUR21, SC35, scpl50, SDH2-3, SDHAF2, SDN2, SDR5, SDRB, SEC15B, SEC8, SECE1, SERAT1;1, SETH3, SHOT1, SINAT2, SIP2, SK20, SK21, SKIP5, smB, SMO1-2,
SMP1, SNM1, SNRK2.5, SNX2b, SOS4, SOS5, SOX, SPHK2, SPR1, SPX4, SRFR1, SRO1, SS4, STIPL1, STN8, STR16, STY46, SULA, SUT4, SUVH3, SVR3, SWAP70, SWC2, SYP121, TAF12,
TAF15, TBL1, TBL27, TDP1, TED7, TERT, TEX1, THM1, THO5, THY-2, Tic20-I, TIC21, TIM13, TIM23-1, TLP11, TMKL1, TOC75-III, TOP3A, TPI, TPL, TPR3, TT8, TTA2, TTG1, TTN5,
Tudor1, TY1, ty2, UBC2, UBP17, UBP24, UCH1, UCNL, UDG4, UGD1, UGT71C3, UGT74E2, UKL2, UKL3, ULT1, UMAMIT40, UNE2, UPL1, UREF, VIK, VIP3, VPS15, VRN5, WHY3, WIN1,
WPP1, WRKY11, WRKY15, WRKY19, WRKY25, XDH2, XRN2, XXT4, XXT5, Y14, YLMG2, ZCW7

Transcription factor gene: AT3G20310
